NAD(+) biosynthesis in Rosa chinensis

Class: Cofactor biosynthesis. Proteins placed by automatic annotation (unreviewed entries).

Sub-pathway: iminoaspartate from L-aspartate (oxidase route)
Step 1 of 1: L-aspartate oxidase (EC 1.4.3.16). Genes: RchiOBHm_Chr2g0171691 (A0A2P6S5F3)
  L-aspartate + O2 = iminosuccinate + H2O2 [RHEA:25876]

Sub-pathway: nicotinate D-ribonucleotide from nicotinate
Step 1 of 1: nicotinate phosphoribosyltransferase (EC 6.3.4.21). Genes: RchiOBHm_Chr7g0236011 (A0A2P6PGT7), RchiOBHm_Chr2g0105921 (A0A2P6RNJ8), RchiOBHm_Chr1g0342971 (A0A2P6SE61)
  5-phospho-alpha-D-ribose 1-diphosphate + nicotinate + ATP + H2O = nicotinate beta-D-ribonucleotide + ADP + phosphate + diphosphate [RHEA:36163]

Sub-pathway: quinolinate from iminoaspartate
Step 1 of 1: quinolinate synthase (EC 2.5.1.72). Genes: RchiOBHm_Chr7g0192351 (A0A2P6P5L2)
  iminosuccinate + dihydroxyacetone phosphate = quinolinate + phosphate + 2 H2O + H(+) [RHEA:25888]

Sub-pathway: nicotinate D-ribonucleotide from quinolinate
Step 1 of 1: nicotinate-nucleotide diphosphorylase (carboxylating) (EC 2.4.2.19). Genes: RchiOBHm_Chr4g0441121 (A0A2P6R392)
  nicotinate beta-D-ribonucleotide + CO2 + diphosphate = quinolinate + 5-phospho-alpha-D-ribose 1-diphosphate + 2 H(+) [RHEA:12733]

Sub-pathway: deamido-NAD(+) from nicotinate D-ribonucleotide
Step 1 of 1: nicotinate-nucleotide adenylyltransferase (EC 2.7.7.18); nicotinamide-nucleotide adenylyltransferase (EC 2.7.7.1). Genes: RchiOBHm_Chr7g0241681 (A0A2P6PIB7), RchiOBHm_Chr5g0018651 (A0A2P6Q6S6)
  nicotinate beta-D-ribonucleotide + ATP + H(+) = deamido-NAD(+) + diphosphate [RHEA:22860]
  beta-nicotinamide D-ribonucleotide + ATP + H(+) = diphosphate + NAD(+) [RHEA:21360]

Sub-pathway: NAD(+) from deamido-NAD(+) (L-Gln route)
Step 1 of 1: NAD(+) synthase (glutamine-hydrolyzing) (EC 6.3.5.1). Genes: RchiOBHm_Chr7g0186311 (A0A2P6P3W8)
  deamido-NAD(+) + L-glutamine + ATP + H2O = L-glutamate + AMP + diphosphate + NAD(+) + H(+) [RHEA:24384]

Not placed at a step:
Other members. Genes: RchiOBHm_Chr5g0014091 (A0A2P6Q5K2)
